Dimethylallyl diphosphate biosynthesis in Polycladomyces abyssicola

Class: Isoprenoid biosynthesis. Proteins placed by automatic annotation (unreviewed entries).

Sub-pathway: dimethylallyl diphosphate from (2E)-4-hydroxy-3-methylbutenyl diphosphate
Step 1 of 1: 4-hydroxy-3-methylbut-2-enyl diphosphate reductase (EC 1.17.7.4). Genes: ispH (JIR001_28380, A0A8D5ZNT2)
  isopentenyl diphosphate + 2 oxidized [2Fe-2S]-[ferredoxin] + H2O = (2E)-4-hydroxy-3-methylbut-2-enyl diphosphate + 2 reduced [2Fe-2S]-[ferredoxin] + 2 H(+) [RHEA:24488]
  dimethylallyl diphosphate + 2 oxidized [2Fe-2S]-[ferredoxin] + H2O = (2E)-4-hydroxy-3-methylbut-2-enyl diphosphate + 2 reduced [2Fe-2S]-[ferredoxin] + 2 H(+) [RHEA:24825]
